One subsystem of EMBL GEMs Microbacterium hominis NBRC 15708, a genome-scale metabolic model of Microbacterium hominis NBRC 15708: 4 reactions and 2 genes.
The model file names no subsystems; reactions are grouped by the subsystem or pathway that their identifiers have in BiGG, VMH, KEGG or MetaCyc, so a group may be only a fragment of its pathway.

reaction | equation | compartment | EC | gene rule | PMID
Alpha-glucuronidase, de-branching xylan | H2O + Xylan (4 backbone units, 1 glcur side chain) <=> D-Glucuronate + Xylotetraose | cytosol | - | - | -
Exo-xylosidase | 3 H2O + Xylotetraose <=> 4 D-Xylose | cytosol | - | WP_061782021.1 or WP_061782452.1 | -
Exo-xylosidase | 2 H2O + Xylotriose <=> 3 D-Xylose | cytosol | - | WP_061782021.1 or WP_061782452.1 | -
Exo-xylosidase | H2O + Xylobiose <=> 2 D-Xylose | cytosol | - | WP_061782021.1 or WP_061782452.1 | -

Subsystem: Xylan Metabolism